Organism: Oryza meridionalis
Source: OmeridionalisCyc enzyme list, placed on PMN pathways by enzyme name (computationally predicted pathway/genome database)

Steps:
1. glycerone phosphate + NAD(P)H + H+ => sn-glycerol 3-phosphate + NAD(P)+ (EC 1.1.1.94)
   no enzyme is linked to this step in the database
2. an acyl-CoA + sn-glycerol 3-phosphate => a 2-lysophosphatidate + coenzyme A (EC 2.3.1.15)
   enzyme: acyl-CoA:sn-glycerol-3-phosphate 1-O-acyltransferase, encoded by OMERI05G16650, OMERI11G18760, OMERI03G04630, OMERI12G11420, OMERI02G15130, OMERI07G03670, OMERI01G21710, OMERI07G13840, OMERI01G09590, OMERI08G02100, OMERI01G12240, OMERI03G29880, OMERI03G36700, OMERI01G34650, OMERI10G07150, OMERI02G00510, OMERI10G15140, OMERI05G08690, OMERI05G10160, OMERI05G16150
3. an acyl-CoA + a 2-lysophosphatidate => a phosphatidate + coenzyme A (EC 2.3.1.51)
   enzyme: acyl-CoA:1-acyl-sn-glycerol-3-phosphate 2-O-acyltransferase, encoded by OMERI11G17070, OMERI12G12290, OMERI01G30120, OMERI09G12360, OMERI04G21550, OMERI10G11270
4. CTP + a phosphatidate + H+ => a CDP-diacylglycerol + diphosphate (EC 2.7.7.41)
   enzyme: CTP:phosphatidate cytidyltransferase, encoded by OMERI11G13270, OMERI01G28640, OMERI10G04230, OMERI02G02770
5. a CDP-diacylglycerol + sn-glycerol 3-phosphate => CMP + a phosphatidylglycerophosphate + H+ (EC 2.7.8.5)
   enzyme: phosphatidylglycerophosphate synthase, encoded by OMERI01G30470
6. a phosphatidylglycerophosphate + H2O => a phosphatidylglycerol + phosphate (EC 3.1.3.27)
   enzyme: phosphatidylglycerophosphatase, encoded by OMERI01G30690

Genes (32): OMERI05G16650, OMERI11G18760, OMERI03G04630, OMERI12G11420, OMERI02G15130, OMERI07G03670, OMERI01G21710, OMERI07G13840, OMERI01G09590, OMERI08G02100, OMERI01G12240, OMERI03G29880, OMERI03G36700, OMERI01G34650, OMERI10G07150, OMERI02G00510, OMERI10G15140, OMERI05G08690, OMERI05G10160, OMERI05G16150, OMERI11G17070, OMERI12G12290, OMERI01G30120, OMERI09G12360, OMERI04G21550, OMERI10G11270, OMERI11G13270, OMERI01G28640, OMERI10G04230, OMERI02G02770, OMERI01G30470, OMERI01G30690

The pathway described above is: phosphatidylglycerol biosynthesis II (non-plastidic)

Identifier: PWY4FS-8
Pathway class: Phosphatidylglycerol Biosynthesis
Sub-pathways: CDP-diacylglycerol biosynthesis I
Evidence in the reference record: computational

Summary (from the reference record of this pathway):
The biosynthesis of phosphatidylglycerol occurs at three subcellular locations, chloroplast, mitochondrion and ER. The chloroplastidic pathway (phosphatidylglycerol biosynthesis I (plastidic)) utilizes acyl-ACP as the acyl-donor [PMID 16774646], whereas the non-chloroplastidic pathway (depicted here) uses acyl-CoA as the acyl-donor.
